Peptidoglycan recycling in Lampropedia cohaerens

Class: Cell wall biogenesis. Proteins placed by automatic annotation (unreviewed entries).

Member: anhydro-N-acetylmuramic acid kinase (EC 2.7.1.170). Genes: anmK (AAV94_04665, A0A0U1Q0X8)
  1,6-anhydro-N-acetyl-beta-muramate + ATP + H2O = N-acetyl-D-muramate 6-phosphate + ADP + H(+) [RHEA:24952]
Member: UDP-N-acetylmuramate L-alanyl-gamma-D-glutamyl-meso-2,6-diaminoheptanedioate ligase (EC 6.3.2.45). Genes: mpl (AAV94_01780, A0A0U1Q314)
  UDP-N-acetyl-alpha-D-muramate + L-alanyl-gamma-D-glutamyl-meso-2,6-diaminopimelate + ATP = UDP-N-acetyl-alpha-D-muramoyl-L-alanyl-gamma-D-glutamyl-meso-2,6-diaminopimelate + ADP + phosphate + H(+) [RHEA:29563]
Other members. Genes: nagZ (AAV94_13180, A0A0U1PXE6)
